Citrate cycle (TCA cycle) - Streptomyces subrutilus
KEGG pathway ssub00020
Organism: Streptomyces subrutilus (Prokaryotes > Bacteria > Actinomycetota > Streptomyces)
Derived from the reference map by orthology, which does not show that the pathway is active here.
Class: Metabolism > Carbohydrate metabolism

The citrate cycle (TCA cycle, Krebs cycle) is an important aerobic pathway for the final steps of the oxidation of carbohydrates and fatty acids. The cycle starts with acetyl-CoA, the activated form of acetate, derived from glycolysis and pyruvate oxidation for carbohydrates and from beta oxidation of fatty acids. The two-carbon acetyl group in acetyl-CoA is transferred to the four-carbon compound of oxaloacetate to form the six-carbon compound of citrate. In a series of reactions two carbons in citrate are oxidized to CO2 and the reaction pathway supplies NADH for use in the oxidative phosphorylation and other metabolic processes. The pathway also supplies important precursor metabolites including 2-oxoglutarate. At the end of the cycle the remaining four-carbon part is transformed back to oxaloacetate. According to the genome sequence data, many organisms seem to lack genes for the full cycle, but contain genes for specific segments.

## Citrate cycle (TCA cycle, Krebs cycle) (module M00009, complete in this genome)
Step 1: Acetyl-CoA + Oxaloacetate <=> Citrate. Citrate + CoA <=> Acetyl-CoA + H2O + Oxaloacetate (R00351, EC 2.3.3.1). Catalysed by citrate synthase: CP968_08840, CP968_08845, CP968_18985, CP968_21510.
Step 2: Citrate <=> Isocitrate. Citrate <=> cis-Aconitate + H2O (R01325, EC 4.2.1.3). Catalysed by aconitate hydratase: acnA (CP968_08355). Then: Isocitrate <=> cis-Aconitate + H2O (R01900, EC 4.2.1.3). Catalysed by aconitate hydratase: acnA. Alternatively: Citrate <=> Isocitrate (R01324, EC 4.2.1.3). Catalysed by aconitate hydratase: acnA.
Step 3: Isocitrate => 2-Oxoglutarate. Isocitrate + NADP+ <=> Oxalosuccinate + NADPH + H+ (R01899, EC 1.1.1.42). Catalysed by isocitrate dehydrogenase: CP968_06205. Then: Oxalosuccinate <=> 2-Oxoglutarate + CO2 (R00268, EC 1.1.1.42). Catalysed by isocitrate dehydrogenase: CP968_06205. Alternatively: Isocitrate + NADP+ <=> 2-Oxoglutarate + CO2 + NADPH + H+ (R00267, EC 1.1.1.42). Catalysed by isocitrate dehydrogenase: CP968_06205.
Step 4: 2-Oxoglutarate + Enzyme N6-(lipoyl)lysine => [Dihydrolipoyllysine-residue succinyltransferase] S-succinyldihydrolipoyllysine. 2-Oxoglutarate + Thiamin diphosphate <=> 3-Carboxy-1-hydroxypropyl-ThPP + CO2 (R00621, EC 1.2.4.2). Catalysed by multifunctional 2-oxoglutarate metabolism enzyme: CP968_11395. Then: 3-Carboxy-1-hydroxypropyl-ThPP + Enzyme N6-(lipoyl)lysine <=> [Dihydrolipoyllysine-residue succinyltransferase] S-succinyldihydrolipoyllysine + Thiamin diphosphate (R03316, EC 1.2.4.2). Catalysed by multifunctional 2-oxoglutarate metabolism enzyme: CP968_11395. Alternatively: 2-Oxoglutarate + Enzyme N6-(lipoyl)lysine <=> [Dihydrolipoyllysine-residue succinyltransferase] S-succinyldihydrolipoyllysine + CO2 (R01700, EC 1.2.4.2). Catalysed by multifunctional 2-oxoglutarate metabolism enzyme: CP968_11395.
Step 5: [Dihydrolipoyllysine-residue succinyltransferase] S-succinyldihydrolipoyllysine <=> Succinyl-CoA + Enzyme N6-(dihydrolipoyl)lysine. Succinyl-CoA + Enzyme N6-(dihydrolipoyl)lysine <=> CoA + [Dihydrolipoyllysine-residue succinyltransferase] S-succinyldihydrolipoyllysine (R02570, EC 2.3.1.61). Catalysed by multifunctional 2-oxoglutarate metabolism enzyme: CP968_11395.
Step 6: Enzyme N6-(dihydrolipoyl)lysine <=> Enzyme N6-(lipoyl)lysine. Enzyme N6-(dihydrolipoyl)lysine + NAD+ <=> Enzyme N6-(lipoyl)lysine + NADH + H+ (R07618, EC 1.8.1.4). Catalysed by dihydrolipoyl dehydrogenase: lpdA (CP968_23780).
Alternative to steps 4-5: 2-Oxoglutarate <=> Succinyl-CoA. 2 Reduced ferredoxin + Succinyl-CoA + CO2 + 2 H+ <=> 2 Oxidized ferredoxin + 2-Oxoglutarate + CoA (R01197, EC 1.2.7.11, 1.2.7.3). Catalysed by 2-oxoglutarate/2-oxoacid ferredoxin oxidoreductase subunit alpha: CP968_14380; 2-oxoglutarate/2-oxoacid ferredoxin oxidoreductase subunit beta: CP968_14385.
Step 7: Succinyl-CoA <=> Succinate. ATP + Succinate + CoA <=> ADP + Orthophosphate + Succinyl-CoA (R00405, EC 6.2.1.5). Catalysed by succinyl-CoA synthetase alpha subunit: sucD (CP968_13490); succinyl-CoA synthetase beta subunit: CP968_13495.
Step 8: Succinate <=> Fumarate. Quinone + Succinate <=> Hydroquinone + Fumarate (R02164, EC 1.3.5.1). Catalysed by succinate dehydrogenase flavoprotein subunit: CP968_05455, CP968_12280, CP968_13260; succinate dehydrogenase iron-sulfur subunit: CP968_05450, CP968_12285, CP968_13265; succinate dehydrogenase cytochrome b subunit: CP968_05460, sdhC (CP968_13250); succinate dehydrogenase membrane anchor subunit: CP968_13255.
Step 9: Fumarate <=> (S)-Malate. (S)-Malate <=> Fumarate + H2O (R01082, EC 4.2.1.2). Catalysed by fumarate hydratase, class I: CP968_12450; fumarate hydratase, class II: CP968_12465.
Step 10: (S)-Malate <=> Oxaloacetate. (S)-Malate + NAD+ <=> Oxaloacetate + NADH + H+ (R00342, EC 1.1.1.37). Catalysed by malate dehydrogenase: CP968_13435.

## Pyruvate oxidation, pyruvate => acetyl-CoA (module M00307, complete in this genome)
Step 1: Pyruvate + Thiamin diphosphate => 2-(alpha-Hydroxyethyl)thiamine diphosphate. Pyruvate + Thiamin diphosphate <=> 2-(alpha-Hydroxyethyl)thiamine diphosphate + CO2 (R00014, EC 1.2.4.1). Catalysed by pyruvate dehydrogenase E1 component: aceE (CP968_22945), aceE (CP968_23765).
Step 2: 2-(alpha-Hydroxyethyl)thiamine diphosphate + Enzyme N6-(lipoyl)lysine <=> [Dihydrolipoyllysine-residue acetyltransferase] S-acetyldihydrolipoyllysine + Thiamin diphosphate (R03270, EC 1.2.4.1). Catalysed by pyruvate dehydrogenase E1 component: aceE.
Step 3: [Dihydrolipoyllysine-residue acetyltransferase] S-acetyldihydrolipoyllysine <=> Acetyl-CoA + Enzyme N6-(dihydrolipoyl)lysine. Acetyl-CoA + Enzyme N6-(dihydrolipoyl)lysine <=> CoA + [Dihydrolipoyllysine-residue acetyltransferase] S-acetyldihydrolipoyllysine (R02569, EC 2.3.1.12). Catalysed by pyruvate dehydrogenase E2 component (dihydrolipoyllysine-residue acetyltransferase): sucB (CP968_23775).
Alternative to steps 1-3: Pyruvate => Acetyl-CoA. Pyruvate + CoA + NAD+ <=> Acetyl-CoA + CO2 + NADH + H+ (R00209, EC 1.2.1.104). Catalysed by pyruvate dehydrogenase E1 component: aceE; dihydrolipoyl dehydrogenase: lpdA; pyruvate dehydrogenase E2 component (dihydrolipoyllysine-residue acetyltransferase): sucB. Alternatively: 2 Reduced ferredoxin + Acetyl-CoA + CO2 + 2 H+ <=> 2 Oxidized ferredoxin + Pyruvate + CoA (R01196, EC 1.2.7.11). Catalysed by 2-oxoglutarate/2-oxoacid ferredoxin oxidoreductase subunit alpha: CP968_14380; 2-oxoglutarate/2-oxoacid ferredoxin oxidoreductase subunit beta: CP968_14385.
Step 4: Enzyme N6-(dihydrolipoyl)lysine <=> Enzyme N6-(lipoyl)lysine. Reaction R07618 (lpdA), as in step 6 of module M00009.

## Further reactions
Oxaloacetate => Phosphoenolpyruvate. GTP + Oxaloacetate <=> GDP + Phosphoenolpyruvate + CO2 (R00431, EC 4.1.1.32). Catalysed by phosphoenolpyruvate carboxykinase (GTP): CP968_12800.
Oxaloacetate => Phosphoenolpyruvate. ITP + Oxaloacetate <=> IDP + Phosphoenolpyruvate + CO2 (R00726, EC 4.1.1.32). Catalysed by phosphoenolpyruvate carboxykinase (GTP): CP968_12800.

## Compounds on the reference map, across all species
Pyruvate; Acetyl-CoA; 2-Oxoglutarate; Oxaloacetate; Succinate; Thiamin diphosphate; Phosphoenolpyruvate; Succinyl-CoA; Fumarate; (S)-Malate; Citrate; Isocitrate; cis-Aconitate; 2-(alpha-Hydroxyethyl)thiamine diphosphate; Oxalosuccinate; 3-Carboxy-1-hydroxypropyl-ThPP; Enzyme N6-(lipoyl)lysine; Enzyme N6-(dihydrolipoyl)lysine; [Dihydrolipoyllysine-residue succinyltransferase] S-succinyldihydrolipoyllysine; [Dihydrolipoyllysine-residue acetyltransferase] S-acetyldihydrolipoyllysine

## Modules complete in this genome
Citrate cycle, first carbon oxidation, oxaloacetate => 2-oxoglutarate (M00010)
Citrate cycle, second carbon oxidation, 2-oxoglutarate => oxaloacetate (M00011)
Gluconeogenesis, oxaloacetate => fructose-6P (M00003)
Citrate cycle (TCA cycle, Krebs cycle) (M00009)
Pyruvate oxidation, pyruvate => acetyl-CoA (M00307)

## Related pathways
Glycolysis / Gluconeogenesis; Ascorbate and aldarate metabolism; Fatty acid biosynthesis; Fatty acid degradation; Oxidative phosphorylation; Arginine biosynthesis; Alanine, aspartate and glutamate metabolism; Valine, leucine and isoleucine degradation; Tyrosine metabolism; D-Amino acid metabolism; Glyoxylate and dicarboxylate metabolism
